Organism: Liquorilactobacillus aquaticus DSM 21051. Proteins placed by automatic annotation (unreviewed entries).

Member: beta-ketoacyl-[acyl-carrier-protein] synthase III (EC 2.3.1.180). Genes: fabH (FC19_GL001272, A0A0R2CVD1), fabH (FC19_GL001416, A0A0R2CVQ3)
  malonyl-[ACP] + acetyl-CoA + H(+) = 3-oxobutanoyl-[ACP] + CO2 + CoA [RHEA:12080]
Member: 3-oxoacyl-[acyl-carrier-protein] reductase (EC 1.1.1.100). Genes: FC19_GL001269 (A0A0R2CVI5)
  a (3R)-hydroxyacyl-[ACP] + NADP(+) = a 3-oxoacyl-[ACP] + NADPH + H(+) [RHEA:17397]
Member: beta-ketoacyl-[acyl-carrier-protein] synthase I (EC 2.3.1.41); beta-ketoacyl-[acyl-carrier-protein] synthase II (EC 2.3.1.179). Genes: FC19_GL001268 (A0A0R2CVG5)
  a fatty acyl-[ACP] + malonyl-[ACP] + H(+) = a 3-oxoacyl-[ACP] + holo-[ACP] + CO2 [RHEA:22836]
  (9Z)-hexadecenoyl-[ACP] + malonyl-[ACP] + H(+) = 3-oxo-(11Z)-octadecenoyl-[ACP] + holo-[ACP] + CO2 [RHEA:55040]
Other members. Genes: FC19_GL002224 (A0A0R2CUY0), acpP (FC19_GL001271, A0A0R2CW56), acpP (FC19_GL000857, A0A0R2CZ47), FC19_GL001267 (A0A0R2D6C1)

Pathway: fatty acid biosynthesis (lipid metabolism) in Liquorilactobacillus aquaticus DSM 21051.
